EMBL GEMs Altibacter lentus JL2010: Lysine metabolism
Organism: Altibacter lentus JL2010
16 reactions and 7 genes.
The model file names no subsystems; reactions are grouped by the subsystem or pathway that their identifiers have in BiGG, VMH, KEGG or MetaCyc, so a group may be only a fragment of its pathway.

- L-Lysine + O2 => CO2 + H+ + H2O + 5-Aminopentanamide in the cytosol. Lysine oxygenase (EC 1.13.12.2), no gene assigned.
- H2O + 5-Aminopentanamide => 5-Aminopentanoate + Ammonia in the cytosol. APENTAMAH (EC 3.5.1.30), encoded by WP_034260248.1.
- 2-Oxoglutarate + 5-Aminopentanoate <=> L-Glutamate + 5-Oxopentanoate in the cytosol. 5-aminopentanoate:2-oxoglutarate aminotransferase (EC 2.6.1.48), no gene assigned.
- L-Glutamate + 2 Oxoadipate <=> 2-Oxoglutarate + L 2 Aminoadipate in the cytosol. 2 aminoadipate transaminase (EC 2.6.1.39), no gene assigned.
- 2-Oxoglutarate + D-Lysine <=> D-Glutamate + 6-Amino-2-oxohexanoate in the cytosol. D Lysine2 oxoglutarate aminotransferase, no gene assigned.
- 6-Amino-2-oxohexanoate <=> H2O + Delta1-Piperideine-2-carboxylate in the cytosol. PPD2CSPp spontaneous cyclization reaction, no gene assigned.
- H+ + NADPH + Delta1-Piperideine-2-carboxylate => NADP+ + L-Pipecolate in the cytosol. L PipecolateNADP 2 oxidoreductase (EC 1.5.1.21), no gene assigned.
- O2 + L-Pipecolate => H+ + Hydrogen peroxide + 2,3,4,5-Tetrahydropyridine-2-carboxylate in the cytosol. L Pipecolateoxygen 1 6 oxidoreductase (EC 1.5.3.7), no gene assigned.
- H+ + H2O + 2,3,4,5-Tetrahydropyridine-2-carboxylate <=> L 2 Aminoadipate 6 semialdehyde in the cytosol. AAPSAS (EC 1.2.1.31, 1.4.1.18), no gene assigned.
- H2O + NAD+ + L 2 Aminoadipate 6 semialdehyde => 2 H+ + NADH + L 2 Aminoadipate in the cytosol. L-aminoadipate-semialdehyde dehydrogenase (NADH) (EC 1.2.1.31), encoded by WP_034259957.1.
- H2O + NAD+ + 5-Oxopentanoate => 2 H+ + NADH + Glutarate in the cytosol. Glutarate-semialdehyde:NAD+ oxidoreductase (EC 1.2.1.20), encoded by WP_034257748.1 or WP_034258341.1.
- ATP + CoA + Glutarate => ADP + Phosphate + Glutaryl-CoA in the cytosol. Glutaryl-CoA synthetase (EC 6.2.1.6), encoded by WP_034258381.1.
- FAD + H+ + Glutaryl-CoA => Crotonoyl-CoA + CO2 + FADH2 in the cytosol. Glutaryl-CoA dehydrogenase (citosol) (EC 1.3.99.7), encoded by WP_034260416.1.
- L-Lysine <=> D-Lysine in the cytosol. Lysine racemase (EC 5.1.1.9), no gene assigned.
- H+ + 2 Oxoadipate + Lipoamide => CO2 + S-Glutaryldihydrolipoamide in the cytosol. 2 Oxoadipatelipoamde 2 oxidoreductase decarboxylating and acceptor succinylating (EC 1.2.4.2), no gene assigned.
- CoA + S-Glutaryldihydrolipoamide => Dihydrolipoamide + Glutaryl-CoA in the cytosol. Glutaryl CoAdihydrolipoamide S succinyltransferase (EC 2.3.1.61), encoded by WP_034259726.1.